L-phenylalanine biosynthesis in Flavisolibacter ginsenosidimutans

Class: Amino-acid biosynthesis. Proteins placed by automatic annotation (unreviewed entries).

Sub-pathway: phenylpyruvate from prephenate
Step 1 of 1: prephenate dehydratase (EC 4.2.1.51). Genes: FSB75_20730 (A0A5B8UNI6)
  prephenate + H(+) = 3-phenylpyruvate + CO2 + H2O [RHEA:21648]
